pyridoxal 5'-phosphate biosynthesis I

Organism: Synechococcus elongatus PCC 7942
Source: SynelCyc 26.5
This pathway was predicted computationally in this organism.

Identifier: PYRIDOXSYN-PWY
Synonyms: vitamin B6 biosynthesis
Pathway class: Vitamin B6 Biosynthesis
Evidence: computational

Steps:
1. D-erythrose 4-phosphate + NAD+ + H2O => erythronate-4-phosphate + NADH + 2 H+ (EC 1.2.1.72; ERYTH4PDEHYDROG-RXN)
   enzyme: erythrose 4-phosphate dehydrogenase, encoded by gap2 (SYNPCC7942_1742); evidence: computational, PMID 15189570
2. erythronate-4-phosphate + NAD+ => H+ + 2-oxo-3-hydroxy-4-phosphobutanoate + NADH (EC 1.1.1.290; ERYTHRON4PDEHYDROG-RXN)
   enzyme: erythronate-4-phosphate dehydrogenase, encoded by serA (SYNPCC7942_1501); evidence: computational, PMID 15189570
3. 2-oxo-3-hydroxy-4-phosphobutanoate + L-glutamate => 4-phospho-hydroxy-L-threonine + 2-oxoglutarate (EC 2.6.1.52; PSERTRANSAMPYR-RXN)
   no enzyme is linked to this step in the database
4. 4-phospho-hydroxy-L-threonine + NAD+ => (2S)-2-amino-3-oxo-4-phosphonooxybutanoate + NADH + H+ (EC 1.1.1.262; 1.1.1.262-RXN)
   enzyme: 4-hydroxythreonine-4-phosphate dehydrogenase, encoded by pdxA (SYNPCC7942_0804); located in cytosol
5. (2S)-2-amino-3-oxo-4-phosphonooxybutanoate + H+ => 3-amino-1-hydroxyacetone 1-phosphate + CO2 (RXN-8447; spontaneous)
   part of the overall reaction 4-phospho-hydroxy-L-threonine + NAD+ <=> 3-amino-1-hydroxyacetone 1-phosphate + CO2 + NADH
   enzyme: 4-hydroxythreonine-4-phosphate dehydrogenase, encoded by pdxA (SYNPCC7942_0804); located in cytosol
6. H+ + pyruvate + D-glyceraldehyde 3-phosphate => 1-deoxy-D-xylulose 5-phosphate + CO2 (EC 2.2.1.7; DXS-RXN)
   enzyme: deoxyxylulose-5-phosphate synthase, encoded by dxs (SYNPCC7942_0430)
7. 1-deoxy-D-xylulose 5-phosphate + 3-amino-1-hydroxyacetone 1-phosphate => H+ + pyridoxine 5'-phosphate + phosphate + 2 H2O (EC 2.6.99.2; PDXJ-RXN)
   enzyme: pyridoxal phosphate biosynthetic protein PdxJ, encoded by pdxJ (SYNPCC7942_1194); located in cytosol
   follows step 5
8. oxygen + pyridoxine 5'-phosphate => hydrogen peroxide + pyridoxal 5'-phosphate (EC 1.4.3.5; PNPOXI-RXN)
   no enzyme is linked to this step in the database

Genes (5): gap2, serA, pdxA, dxs, pdxJ
